Pathway: Nucleotide excision repair - Streptococcus vestibularis
KEGG pathway svb03420
Organism: Streptococcus vestibularis (Prokaryotes > Bacteria > Bacilli > Streptococcus)
Genes are placed on KEGG's reference pathway by orthology. The organism may not use every step.
Class: Genetic Information Processing > Replication and repair

Genes:
- mfd (NCTC12167_00008): transcription-repair coupling factor [K03723; EC 5.6.2.4]
- uvrA (NCTC12167_01686): excinuclease ABC subunit [K03701]
- uvrB (NCTC12167_01432): excinuclease ABC subunit [K03702]
- uvrC (NCTC12167_01242): excinuclease ABC subunit [K03703]
